A KEGG organism pathway
Organism: Staphylococcus pettenkoferi (Prokaryotes > Bacteria > Bacilli > Staphylococcus)
Projected from a reference pathway through KEGG orthologs, so not all of it need apply to this organism.

[Reaction sequence 1]
1. Acetyl-CoA <=> Acetyl phosphate. Acetyl-CoA + Orthophosphate <=> CoA + Acetyl phosphate (R00230, EC 2.3.1.8). Catalysed by phosphate acetyltransferase: pta (CEP67_09945).
2. Acetyl phosphate <=> Acetate. ATP + Acetate <=> ADP + Acetyl phosphate (R00315, EC 2.7.2.1). Catalysed by acetate kinase: CEP67_03015.

[Reaction sequence 2 (genes listed for only part of it)]
1. Acetyl-CoA => Pyruvate. 2 Reduced ferredoxin + Acetyl-CoA + CO2 + 2 H+ <=> 2 Oxidized ferredoxin + Pyruvate + CoA (R01196, EC 1.2.7.11). Catalysed by 2-oxoglutarate/2-oxoacid ferredoxin oxidoreductase subunit alpha: CEP67_01130; 2-oxoglutarate/2-oxoacid ferredoxin oxidoreductase subunit beta: CEP67_01135.
2. Pyruvate => Phosphoenolpyruvate. Reaction R00199 or R00206. No gene is listed for this step.
3. Phosphoenolpyruvate => Oxaloacetate. Reaction R00345. No gene is listed for this step.
4. Oxaloacetate => (S)-Malate. (S)-Malate + NAD+ <=> Oxaloacetate + NADH + H+ (R00342, EC 1.1.1.37). Catalysed by malate dehydrogenase: mdh (CEP67_02605).
5. (S)-Malate <=> Fumarate. (S)-Malate <=> Fumarate + H2O (R01082, EC 4.2.1.2). Catalysed by fumarate hydratase, class II: fumC (CEP67_03550).
6. Fumarate <=> Succinate. Quinone + Succinate <=> Hydroquinone + Fumarate (R02164, EC 1.3.5.1). Catalysed by succinate dehydrogenase flavoprotein subunit: CEP67_00540; succinate dehydrogenase iron-sulfur subunit: CEP67_00545; succinate dehydrogenase cytochrome b subunit: CEP67_00535.
7. Succinate => Succinyl-CoA. ATP + Succinate + CoA <=> ADP + Orthophosphate + Succinyl-CoA (R00405, EC 6.2.1.5). Catalysed by succinyl-CoA synthetase alpha subunit: CEP67_00930; succinyl-CoA synthetase beta subunit: CEP67_00925.
8. Succinyl-CoA => 2-Oxoglutarate. 2 Reduced ferredoxin + Succinyl-CoA + CO2 + 2 H+ <=> 2 Oxidized ferredoxin + 2-Oxoglutarate + CoA (R01197, EC 1.2.7.11, 1.2.7.3). Catalysed by 2-oxoglutarate/2-oxoacid ferredoxin oxidoreductase subunit alpha: CEP67_01130; 2-oxoglutarate/2-oxoacid ferredoxin oxidoreductase subunit beta: CEP67_01135.
9. 2-Oxoglutarate => Isocitrate. Isocitrate + NADP+ <=> 2-Oxoglutarate + CO2 + NADPH + H+ (R00267, EC 1.1.1.42). Catalysed by isocitrate dehydrogenase: CEP67_02930.
10. Isocitrate => cis-Aconitate. Isocitrate <=> cis-Aconitate + H2O (R01900, EC 4.2.1.3). Catalysed by aconitate hydratase A / 2-methylisocitrate dehydratase: acnA (CEP67_01385).
11. cis-Aconitate => Citrate. Citrate <=> cis-Aconitate + H2O (R01325, EC 4.2.1.3). Catalysed by aconitate hydratase A / 2-methylisocitrate dehydratase: acnA.
12. Citrate => (3S)-Citryl-CoA. Reaction R01322. No gene is listed for this step.
13. (3S)-Citryl-CoA => Oxaloacetate + Acetyl-CoA. Reaction R00354. No gene is listed for this step.

[Further reactions]
Acetyl-CoA => Malonyl-CoA. ATP + Acetyl-CoA + HCO3- <=> ADP + Orthophosphate + Malonyl-CoA (R00742, EC 6.4.1.2). Catalysed by acetyl-CoA carboxylase, biotin carboxylase subunit: accC (CEP67_02110), CEP67_02500; acetyl-CoA carboxylase carboxyl transferase subunit alpha: CEP67_02955; acetyl-CoA carboxylase carboxyl transferase subunit beta: CEP67_02960; acetyl-CoA carboxylase biotin carboxyl carrier protein: accB (CEP67_02115), CEP67_02505.
Acetoacetyl-CoA => Acetyl-CoA. 2 Acetyl-CoA <=> CoA + Acetoacetyl-CoA (R00238, EC 2.3.1.9). Catalysed by acetyl-CoA C-acetyltransferase: CEP67_06615, CEP67_09880.
Formate + Tetrahydrofolate => 10-Formyltetrahydrofolate. Tetrahydrofolate + Formate + ATP <=> ADP + Orthophosphate + 10-Formyltetrahydrofolate (R00943, EC 6.3.4.3). Catalysed by formate--tetrahydrofolate ligase: CEP67_03105.
10-Formyltetrahydrofolate => 5,10-Methenyltetrahydrofolate. 5,10-Methenyltetrahydrofolate + H2O <=> 10-Formyltetrahydrofolate + H+ (R01655, EC 3.5.4.9). Catalysed by methylenetetrahydrofolate dehydrogenase (NADP+) / methenyltetrahydrofolate cyclohydrolase: CEP67_00150.
5,10-Methenyltetrahydrofolate => 5,10-Methylenetetrahydrofolate. 5,10-Methylenetetrahydrofolate + NADP+ <=> 5,10-Methenyltetrahydrofolate + NADPH (R01220, EC 1.5.1.5). Catalysed by methylenetetrahydrofolate dehydrogenase (NADP+) / methenyltetrahydrofolate cyclohydrolase: CEP67_00150.
Acetate => Acetyl-CoA. ATP + Acetate + CoA <=> AMP + Diphosphate + Acetyl-CoA (R00235, EC 6.2.1.1). Catalysed by acetyl-CoA synthetase: CEP67_03110, CEP67_07265.

This pathway is Carbon fixation pathways in prokaryotes - Staphylococcus pettenkoferi.
KEGG pathway spet00720
Class: Metabolism > Energy metabolism

[Modules complete in this genome]
Phosphate acetyltransferase-acetate kinase pathway, acetyl-CoA => acetate (M00579)
